Proteasomal Pup-dependent pathway in Mycobacterium bourgelatii

Class: Protein degradation. Proteins placed by automatic annotation (unreviewed entries).

Other members. Genes: prcA (MBOU_31460, A0A7I9YQZ8), pup (MBOU_31480, A0A7I9YR04), pafA (MBOU_31440, A0A7I9YR84), MBOU_31490 (A0A7I9YRC7)
